Molybdopterin biosynthesis in Temnothorax longispinosus

Class: Cofactor biosynthesis. Proteins placed by automatic annotation (unreviewed entries).

Member: molybdopterin molybdotransferase (EC 2.10.1.1); molybdopterin adenylyltransferase (EC 2.7.7.75). Genes: DBV15_12060 (A0A4S2JNM8)
  adenylyl-molybdopterin + molybdate = Mo-molybdopterin + AMP + H(+) [RHEA:35047]
  molybdopterin + ATP + H(+) = adenylyl-molybdopterin + diphosphate [RHEA:31331]
Member: cyclic pyranopterin monophosphate synthase (EC 4.6.1.17); GTP 3',8-cyclase (EC 4.1.99.22). Genes: DBV15_00711 (A0A4S2KMW8)
  (8S)-3',8-cyclo-7,8-dihydroguanosine 5'-triphosphate = cyclic pyranopterin phosphate + diphosphate [RHEA:49580]
  GTP + AH2 + S-adenosyl-L-methionine = (8S)-3',8-cyclo-7,8-dihydroguanosine 5'-triphosphate + 5'-deoxyadenosine + L-methionine + A + H(+) [RHEA:49576]
Other members. Genes: DBV15_07919 (A0A4S2JP96)
